# Biosynthesis of various plant secondary metabolites - Hydrogenovibrio crunogenus
KEGG pathway tcx00999
Organism: Hydrogenovibrio crunogenus (Prokaryotes > Bacteria > other Gammaproteobacteria > Hydrogenovibrio)
Derived from the reference map by orthology, which does not show that the pathway is active here.
Only part of this genome's gene assignments is listed here.
Class: Metabolism > Biosynthesis of other secondary metabolites

[Reactions]
* L-Methionine => S-Adenosyl-L-methionine. Orthophosphate + Diphosphate + S-Adenosyl-L-methionine <=> ATP + L-Methionine + H2O (R00177, EC 2.5.1.6). Catalysed by S-adenosylmethionine synthetase: Tcr_1821.
* 3-Dehydroshikimate => 3,5-Dehydroshikimate. 3-Dehydroshikimate + NADP+ <=> 3,5-Dehydroshikimate + NADPH + H+ (R12885, EC 1.1.1.25). Catalysed by shikimate dehydrogenase: Tcr_0153.
